# Histidine metabolism - Bacteroides difficilis
KEGG pathway bds00340
Organism: Bacteroides difficilis (Prokaryotes > Bacteria > Bacteroidota > Bacteroides)
Projected from a reference pathway through KEGG orthologs, so not all of it need apply to this organism.
Only part of this genome's gene assignments is listed here.
Class: Metabolism > Amino acid metabolism

## Histidine biosynthesis, PRPP => histidine (module M00026, complete in this genome)
1) 5-Phospho-alpha-D-ribose 1-diphosphate <=> 1-(5-Phospho-D-ribosyl)-ATP. 1-(5-Phospho-D-ribosyl)-ATP + Diphosphate <=> ATP + 5-Phospho-alpha-D-ribose 1-diphosphate (R01071, EC 2.4.2.17). Catalysed by ATP phosphoribosyltransferase: hisG (ACNOGP_18045).
2) 1-(5-Phospho-D-ribosyl)-ATP => Phosphoribosyl-AMP. 1-(5-Phospho-D-ribosyl)-ATP + H2O <=> Phosphoribosyl-AMP + Diphosphate (R04035, EC 3.6.1.31). Catalysed by phosphoribosyl-AMP cyclohydrolase / phosphoribosyl-ATP pyrophosphohydrolase: hisIE (ACNOGP_12340).
3) Phosphoribosyl-AMP => 5-(5-Phospho-D-ribosylaminoformimino)-1-(5-phosphoribosyl)-imidazole-4-carboxamide. Phosphoribosyl-AMP + H2O <=> 5-(5-Phospho-D-ribosylaminoformimino)-1-(5-phosphoribosyl)-imidazole-4-carboxamide (R04037, EC 3.5.4.19). Catalysed by phosphoribosyl-AMP cyclohydrolase / phosphoribosyl-ATP pyrophosphohydrolase: hisIE.
4) 5-(5-Phospho-D-ribosylaminoformimino)-1-(5-phosphoribosyl)-imidazole-4-carboxamide => N-(5'-Phospho-D-1'-ribulosylformimino)-5-amino-1-(5''-phospho-D-ribosyl)-4-imidazolecarboxamide. Reaction R04640.
5) N-(5'-Phospho-D-1'-ribulosylformimino)-5-amino-1-(5''-phospho-D-ribosyl)-4-imidazolecarboxamide => D-erythro-1-(Imidazol-4-yl)glycerol 3-phosphate. N-(5'-Phospho-D-1'-ribulosylformimino)-5-amino-1-(5''-phospho-D-ribosyl)-4-imidazolecarboxamide + L-Glutamine <=> D-erythro-1-(Imidazol-4-yl)glycerol 3-phosphate + 1-(5'-Phosphoribosyl)-5-amino-4-imidazolecarboxamide + L-Glutamate (R04558, EC 4.3.2.10). Catalysed by imidazole glycerol-phosphate synthase subunit HisF: hisF (ACNOGP_12335); imidazole glycerol-phosphate synthase subunit HisH: hisH (ACNOGP_12325).
6) D-erythro-1-(Imidazol-4-yl)glycerol 3-phosphate => 3-(Imidazol-4-yl)-2-oxopropyl phosphate. D-erythro-1-(Imidazol-4-yl)glycerol 3-phosphate <=> 3-(Imidazol-4-yl)-2-oxopropyl phosphate + H2O (R03457, EC 4.2.1.19). Catalysed by imidazoleglycerol-phosphate dehydratase / histidinol-phosphatase: hisB (ACNOGP_18030).
7) 3-(Imidazol-4-yl)-2-oxopropyl phosphate <=> L-Histidinol phosphate. L-Histidinol phosphate + 2-Oxoglutarate <=> 3-(Imidazol-4-yl)-2-oxopropyl phosphate + L-Glutamate (R03243, EC 2.6.1.9). Catalysed by histidinol-phosphate aminotransferase: hisC (ACNOGP_18035).
8) L-Histidinol phosphate => L-Histidinol. L-Histidinol phosphate + H2O <=> L-Histidinol + Orthophosphate (R03013, EC 3.1.3.15). Catalysed by imidazoleglycerol-phosphate dehydratase / histidinol-phosphatase: hisB.
9) L-Histidinol => L-Histidinal. L-Histidinol + NAD+ <=> L-Histidinal + NADH + H+ (R03012, EC 1.1.1.23). Catalysed by histidinol dehydrogenase: hisD (ACNOGP_18040).
10) L-Histidinal => L-Histidine. L-Histidinal + H2O + NAD+ <=> L-Histidine + NADH + H+ (R01163, EC 1.1.1.23). Catalysed by histidinol dehydrogenase: hisD.

## Modules complete in this genome
  Histidine biosynthesis, PRPP => histidine (M00026)
